Organism: Oryza australiensis

Inferred computationally, by protein orthology, from the curated rice pathway; names of forms and residue numbers follow that pathway's proteins.

Steps:

Reaction 1: Synthesis of SAM
Reaction: L-Met + H2O + ATP -> PPi + AdoMet + Pi
Compartment: cytosol
Catalysed by: AuLcomp1364_c0_seq1, methionine adenosyltransferase activity (EC 2.5.1.6)
Where:
  L-Met = L-methionine zwitterion
  AdoMet = S-adenosyl-L-methionine zwitterion

Genes (1): AuLcomp1364_c0_seq1

Pathway: Mugineic acid biosynthesis
Plant Reactome R-OAU-9025754

Part of: Response to iron deficiency